EMBL GEMs Slackia heliotrinireducens DSM 20476: Nucleotide Metabolism
Organism: Slackia heliotrinireducens DSM 20476
4 reactions and 4 genes.
The model file names no subsystems; reactions are grouped by the subsystem or pathway that their identifiers have in BiGG, VMH, KEGG or MetaCyc, so a group may be only a fragment of its pathway.

reaction | equation | compartment | EC | gene rule | PMID
Adenylate kinase (Inorganic triphosphate) | AMP + Inorganic triphosphate <-> ADP + Diphosphate | cytosol | 2.7.4.3 | WP_012799433.1 | -
CMP deaminase | CMP + H+ + H2O -> Ammonium + UMP | cytosol | 3.5.4.12 | WP_012799258.1 | -
CTP synthase  NH3 | ATP + Ammonium + UTP -> ADP + CTP + 2 H+ + Phosphate | cytosol | 6.3.4.2 | WP_012798026.1 | -
5-Methylcytosine aminohydrolase | H+ + H2O + 5-Methylcytosine <-> Ammonium + Thymine | cytosol | 3.5.4.1 | WP_012797200.1 | -